D-glucarate degradation in Arthrobacter cheniae

Class: Carbohydrate acid metabolism. Proteins placed by automatic annotation (unreviewed entries).

Sub-pathway: 2,5-dioxopentanoate from D-glucarate
Step 2 of 2: 5-dehydro-4-deoxyglucarate dehydratase (EC 4.2.1.41). Genes: kdgD (D6T63_09900, A0A3A5MC62)
  5-dehydro-4-deoxy-D-glucarate + H(+) = 2,5-dioxopentanoate + CO2 + H2O [RHEA:24608]
